Organism: Petunia axillaris
Source: MapMan bin assignment (PLAZA 5.0)

Genes assigned to this bin (19):
Peaxi162Scf00043g00254, Peaxi162Scf00517g00033, Peaxi162Scf00362g00088, Peaxi162Scf00207g01445, Peaxi162Scf00503g00216, Peaxi162Scf00007g00172, Peaxi162Scf00626g00012, Peaxi162Scf00694g00021, Peaxi162Scf00694g00049, Peaxi162Scf00694g00042, Peaxi162Scf00694g00439, Peaxi162Scf01073g00010, Peaxi162Scf00081g00127, Peaxi162Scf00264g00035, Peaxi162Scf00038g02121, Peaxi162Scf00105g01011, Peaxi162Scf00694g00438, Peaxi162Scf00365g00924, Peaxi162Scf00348g00818

MapMan bin: Protein homeostasis > proteolysis > serine-type peptidase activities > S8-class protease (subtilisin) families > protease (SBT1)
Identifier: 19.4.2.1.1
Parent bin: Protein homeostasis > proteolysis > serine-type peptidase activities > S8-class protease (subtilisin) families
